Gut microbiome atlas model msp_0246: Butanoate metabolism
Organism: Tyzzerella nexilis (metagenomic species pangenome msp_0246)
8 reactions.
The model file names no subsystems; reactions are grouped by the subsystem or pathway that their identifiers have in BiGG, VMH, KEGG or MetaCyc, so a group may be only a fragment of its pathway.

1. butyraldehyde:NAD+ oxidoreductase (CoA-acetylating) (rxn00869), EC 1.2.1.10, 1.2.1.57
   NAD + CoA + Butanal → NADH + H+ + Butyryl-CoA  (cytosol)

2. ATP:butyrate 1-phosphotransferase (rxn01236), EC 2.7.2.7
   ADP + Butanoylphosphate → ATP + H+ + Butyrate  (cytosol)

3. rxn02527, EC 1.1.1.-
   NADH + H+ + Butanal → NAD + n-Butanol  (cytosol)

4. rxn02528, EC 1.1.1.-
   NADPH + H+ + Butanal ⇌ NADP + n-Butanol  (cytosol)

5. rxn02768, EC 4.2.1.-
   H2O + Glutaconyl-1-CoA ⇌ 2-Hydroxyglutaryl-CoA  (cytosol)

6. (E)-Glutaconate CoA-transferase (rxn02810), EC 2.8.3.12
   Acetyl-CoA + 2-Hydroxyglutarate ⇌ Acetate + 2-Hydroxyglutaryl-CoA  (cytosol)

7. acetyl-CoA: 4-hydroxybutanoate CoA transferase (rxn03641), EC 2.8.3.-
   Acetyl-CoA + 4-Hydroxybutanoate ⇌ Acetate + 4-Hydroxybutyryl-CoA  (cytosol)

8. 3-Butyn-1-al:NAD+ oxidoreductase (rxn03468), EC 1.2.1.3
   H2O + NAD + 3-Butyn-1-al → NADH + 2 H+ + 3-Butynoate  (cytosol)